Menaquinone biosynthesis in Ginsengibacter hankyongi

Class: Quinol/quinone metabolism. Proteins placed by automatic annotation (unreviewed entries).

Sub-pathway: menaquinol from 1,4-dihydroxy-2-naphthoate
Step 2 of 2: demethylmenaquinone methyltransferase (EC 2.1.1.163). Genes: ubiE (FW778_06770, A0A5J5IKX2)
  a 2-demethylmenaquinol + S-adenosyl-L-methionine = a menaquinol + S-adenosyl-L-homocysteine + H(+) [RHEA:42640]

Not placed at a step:
Member: futalosine hydrolase (EC 3.2.2.26). Genes: mqnB (FW778_01135, A0A5J5IJU3)
  futalosine + H2O = dehypoxanthine futalosine + hypoxanthine [RHEA:25904]
Member: aminodeoxyfutalosine synthase (EC 2.5.1.120). Genes: mqnE (FW778_18560, A0A5J5IEM7)
  3-[(1-carboxyvinyl)-oxy]benzoate + S-adenosyl-L-methionine + H2O = 6-amino-6-deoxyfutalosine + hydrogencarbonate + L-methionine + H(+) [RHEA:33075]
Member: cyclic dehypoxanthinyl futalosine synthase (EC 1.21.98.1). Genes: mqnC (FW778_08335, A0A5J5ILY3)
  dehypoxanthine futalosine + S-adenosyl-L-methionine = cyclic dehypoxanthinylfutalosinate + 5'-deoxyadenosine + L-methionine + H(+) [RHEA:33083]
Member: 5,8-dihydroxy-2-naphthoate synthase (EC 4.1.99.29). Genes: mqnD (FW778_01140, A0A5J5ILD4)
  cyclic dehypoxanthinylfutalosinate = 1,4-dihydroxy-6-naphthoate + dihydroxyacetone [RHEA:33087]
Member: chorismate dehydratase (EC 4.2.1.151). Genes: mqnA (FW778_02985, A0A5J5IJ05)
  chorismate = 3-[(1-carboxyvinyl)-oxy]benzoate + H2O [RHEA:40051]
